# Protein export - Leisingera caerulea
KEGG pathway lcae03060
Organism: Leisingera caerulea (Prokaryotes > Bacteria > Alphaproteobacteria > Leisingera)
Derived from the reference map by orthology, which does not show that the pathway is active here.
Class: Genetic Information Processing > Folding, sorting and degradation

Genes:
- secY (K3721_01230): preprotein translocase subunit SecY [K03076]
- secE (K3721_15955): preprotein translocase subunit SecE [K03073]
- secG (K3721_05245): preprotein translocase subunit SecG [K03075]
- secD (K3721_07385): protein translocase subunit SecD [K03072]
- secF (K3721_07390): protein translocase subunit SecF [K03074]
- yajC (K3721_07380): preprotein translocase subunit YajC [K03210]
- yidC (K3721_01375): membrane protein insertase YidC [K03217]
- secA (K3721_17355): preprotein translocase subunit SecA [K03070; EC 7.4.2.8]
- secB (K3721_17660): protein-export chaperone SecB [K03071]
- ffh (K3721_00685): signal recognition particle protein [K03106; EC 3.6.5.4]
- ffs (K3721_02775): signal recognition particle sRNA small type [K01983]
- ftsY (K3721_05425): signal recognition particle-docking protein FtsY [K03110]
- K3721_10955: twin-arginine translocase TatA/TatE family subunit [K03116]
- tatB (K3721_10950): Sec-independent protein translocase protein TatB [K03117]
- tatC (K3721_10945): twin-arginine translocase subunit TatC [K03118]
- lepB (K3721_00920): signal peptidase I [K03100; EC 3.4.21.89]
- lspA (K3721_00050): signal peptidase II [K03101; EC 3.4.23.36]
